Organism: Manihot esculenta
Source: MapMan bin assignment (MapMan store resource 540)

Genes assigned to this bin (2):
- LOC110610626 (3-ketoacyl-CoA thiolase 2, peroxisomal)
- LOC110628699 (3-ketoacyl CoA thiolase 1, peroxisomal)

MapMan bin: Lipid metabolism > fatty acid metabolism > fatty acid degradation > core beta-oxidation > 3-ketoacyl-CoA thiolase (KAT)
Identifier: 5.1.9.2.3
Parent bin: Lipid metabolism > fatty acid metabolism > fatty acid degradation > core beta-oxidation
